# Phenylalanine, tyrosine and tryptophan biosynthesis - Corynebacterium ureicelerivorans
KEGG pathway cuv00400
Organism: Corynebacterium ureicelerivorans (Prokaryotes > Bacteria > Actinomycetota > Corynebacterium)
Derived from the reference map by orthology, which does not show that the pathway is active here.
Class: Metabolism > Amino acid metabolism

Tryptophan biosynthesis, chorismate => tryptophan (module M00023, complete in this genome)
(1) Chorismate => Anthranilate. Chorismate + Ammonia <=> Anthranilate + Pyruvate + H2O (R00985, EC 4.1.3.27). Catalysed by anthranilate synthase component I: CUREI_11280; anthranilate synthase component II: CUREI_11285. Alternatively: Chorismate + L-Glutamine <=> Anthranilate + Pyruvate + L-Glutamate (R00986, EC 4.1.3.27). Catalysed by anthranilate synthase component I: CUREI_11280; anthranilate synthase component II: CUREI_11285.
(2) Anthranilate <=> N-(5-Phospho-D-ribosyl)anthranilate. N-(5-Phospho-D-ribosyl)anthranilate + Diphosphate <=> Anthranilate + 5-Phospho-alpha-D-ribose 1-diphosphate (R01073, EC 2.4.2.18). Catalysed by anthranilate phosphoribosyltransferase: CUREI_11290.
(3) N-(5-Phospho-D-ribosyl)anthranilate <=> 1-(2-Carboxyphenylamino)-1-deoxy-D-ribulose 5-phosphate (R03509, EC 5.3.1.24). Catalysed by indole-3-glycerol phosphate synthase / phosphoribosylanthranilate isomerase: CUREI_11295.
(4) 1-(2-Carboxyphenylamino)-1-deoxy-D-ribulose 5-phosphate <=> Indoleglycerol phosphate. 1-(2-Carboxyphenylamino)-1-deoxy-D-ribulose 5-phosphate <=> Indoleglycerol phosphate + CO2 + H2O (R03508, EC 4.1.1.48). Catalysed by indole-3-glycerol phosphate synthase: CUREI_07700; indole-3-glycerol phosphate synthase / phosphoribosylanthranilate isomerase: CUREI_11295.
(5) Indoleglycerol phosphate <=> L-Tryptophan. L-Serine + Indoleglycerol phosphate <=> L-Tryptophan + D-Glyceraldehyde 3-phosphate + H2O (R02722, EC 4.2.1.20). Catalysed by tryptophan synthase alpha chain: CUREI_11305; tryptophan synthase beta chain: CUREI_11300.

Shikimate pathway, phosphoenolpyruvate + erythrose-4P => chorismate (module M00022, partly present)
(1) Phosphoenolpyruvate + D-Erythrose 4-phosphate => 2-Dehydro-3-deoxy-D-arabino-heptonate 7-phosphate. Phosphoenolpyruvate + D-Erythrose 4-phosphate + H2O <=> 2-Dehydro-3-deoxy-D-arabino-heptonate 7-phosphate + Orthophosphate (R01826, EC 2.5.1.54). Catalysed by 3-deoxy-7-phosphoheptulonate synthase: CUREI_07990.
(2) 2-Dehydro-3-deoxy-D-arabino-heptonate 7-phosphate => 3-Dehydroquinate. 2-Dehydro-3-deoxy-D-arabino-heptonate 7-phosphate <=> 3-Dehydroquinate + Orthophosphate (R03083, EC 4.2.3.4). Catalysed by 3-dehydroquinate synthase: CUREI_06630.
(3) 3-Dehydroquinate <=> 3-Dehydroshikimate. 3-Dehydroquinate <=> 3-Dehydroshikimate + H2O (R03084, EC 4.2.1.10). Catalysed by 3-dehydroquinate dehydratase II: CUREI_06625.
(4) 3-Dehydroshikimate <=> Shikimate. Reaction R02413. No gene is listed for this step.
(5) Shikimate => Shikimate 3-phosphate. ATP + Shikimate <=> ADP + Shikimate 3-phosphate (R02412, EC 2.7.1.71). Catalysed by shikimate kinase: CUREI_06635.
(6) Shikimate 3-phosphate <=> 5-O-(1-Carboxyvinyl)-3-phosphoshikimate. Phosphoenolpyruvate + Shikimate 3-phosphate <=> Orthophosphate + 5-O-(1-Carboxyvinyl)-3-phosphoshikimate (R03460, EC 2.5.1.19). Catalysed by 3-phosphoshikimate 1-carboxyvinyltransferase: CUREI_02485.
(7) 5-O-(1-Carboxyvinyl)-3-phosphoshikimate => Chorismate. 5-O-(1-Carboxyvinyl)-3-phosphoshikimate <=> Chorismate + Orthophosphate (R01714, EC 4.2.3.5). Catalysed by chorismate synthase: CUREI_06640.

Tyrosine biosynthesis, chorismate => HPP => tyrosine (module M00025, partly present)
(1) Chorismate <=> Prephenate (R01715, EC 5.4.99.5). Catalysed by chorismate mutase: CUREI_03645.
(2) Prephenate <=> 3-(4-Hydroxyphenyl)pyruvate. Prephenate + NAD+ <=> 3-(4-Hydroxyphenyl)pyruvate + CO2 + NADH + H+ (R01728, EC 1.3.1.12). Catalysed by prephenate dehydrogenase: CUREI_00505.
(3) 3-(4-Hydroxyphenyl)pyruvate <=> L-Tyrosine. L-Tyrosine + 2-Oxoglutarate <=> 3-(4-Hydroxyphenyl)pyruvate + L-Glutamate (R00734, EC 2.6.1.9). Catalysed by histidinol-phosphate aminotransferase: CUREI_04055.

Further reactions
Phenylpyruvate <=> L-Phenylalanine. L-Phenylalanine + 2-Oxoglutarate <=> Phenylpyruvate + L-Glutamate (R00694, EC 2.6.1.9). Catalysed by histidinol-phosphate aminotransferase: CUREI_04055.
Indoleglycerol phosphate <=> Indole. Indoleglycerol phosphate <=> Indole + D-Glyceraldehyde 3-phosphate (R02340, EC 4.2.1.20). Catalysed by tryptophan synthase alpha chain: CUREI_11305; tryptophan synthase beta chain: CUREI_11300.
Indole => L-Tryptophan. L-Serine + Indole <=> L-Tryptophan + H2O (R00674, EC 4.2.1.20). Catalysed by tryptophan synthase alpha chain: CUREI_11305; tryptophan synthase beta chain: CUREI_11300.

Modules complete in this genome
Tryptophan biosynthesis, chorismate => tryptophan (M00023)
